Organism: Nitrospirillum amazonense. Proteins placed by automatic annotation (unreviewed entries).

Member: UDP-glucose 4-epimerase (EC 5.1.3.2). Genes: FBZ88_10887 (A0A560FXG7), FBZ88_101361 (A0A560GDS3), FBZ90_105259 (A0A560HAS8), FBZ90_101360 (A0A560HHW3)
  UDP-alpha-D-glucose = UDP-alpha-D-galactose [RHEA:22168]

Pathway: galactose metabolism (carbohydrate metabolism) in Nitrospirillum amazonense.
